A KEGG organism pathway
Organism: Hathewaya histolytica (Prokaryotes > Bacteria > Clostridia > Hathewaya)
Genes are placed on KEGG's reference pathway by orthology. The organism may not use every step.
Only part of this genome's gene assignments is listed here.

Reactions:
L-Tyrosine <=> 3-(4-Hydroxyphenyl)pyruvate. L-Tyrosine + 2-Oxoglutarate <=> 3-(4-Hydroxyphenyl)pyruvate + L-Glutamate (R00734, EC 2.6.1.1). Catalysed by aspartate aminotransferase: aspB_1 (NCTC503_01331), aspB_2 (NCTC503_01376).

The pathway described above: Novobiocin biosynthesis - Hathewaya histolytica
KEGG pathway hhw00401
Class: Metabolism > Biosynthesis of other secondary metabolites
